One subsystem of EMBL GEMs Cyclobacterium qasimii M12 11B, a genome-scale metabolic model of Cyclobacterium qasimii M12 11B: 3 reactions and 2 genes.
The model file names no subsystems; reactions are grouped by the subsystem or pathway that their identifiers have in BiGG, VMH, KEGG or MetaCyc, so a group may be only a fragment of its pathway.

reaction | equation | compartment | EC | gene rule | PMID
Glycerate kinase | ATP + (R)-Glycerate -> 3-Phospho-D-glycerate + ADP + H+ | cytosol | 2.7.1.31 | WP_020892492.1 | -
Glycolate dehydrogenase (NAD) | Glyoxylate + H+ + Nicotinamide adenine dinucleotide - reduced -> Glycolate + Nicotinamide adenine dinucleotide | cytosol | 1.1.1.79 | WP_020892758.1 | -
Glycolate dehydrogenase (NADP) | Glyoxylate + H+ + Nicotinamide adenine dinucleotide phosphate - reduced -> Glycolate + Nicotinamide adenine dinucleotide phosphate | cytosol | 1.1.1.79 | WP_020892758.1 | -

Subsystem: Glyoxylate Metabolism